Organism: Pseudobythopirellula maris. Proteins placed by automatic annotation (unreviewed entries).

Member: molybdopterin molybdotransferase (EC 2.10.1.1). Genes: moeA (Mal64_21640, A0A5C5ZP31)
  adenylyl-molybdopterin + molybdate = Mo-molybdopterin + AMP + H(+) [RHEA:35047]
Member: GTP 3',8-cyclase (EC 4.1.99.22). Genes: moaA (Mal64_08490, A0A5C5ZT90)
  GTP + AH2 + S-adenosyl-L-methionine = (8S)-3',8-cyclo-7,8-dihydroguanosine 5'-triphosphate + 5'-deoxyadenosine + L-methionine + A + H(+) [RHEA:49576]
Member: cyclic pyranopterin monophosphate synthase (EC 4.6.1.17). Genes: moaC1 (Mal64_20760, A0A5C5ZMB5)
  (8S)-3',8-cyclo-7,8-dihydroguanosine 5'-triphosphate = cyclic pyranopterin phosphate + diphosphate [RHEA:49580]
Other members. Genes: moaB (Mal64_14130, A0A5C5ZTW9)

Pathway: molybdopterin biosynthesis (cofactor biosynthesis) in Pseudobythopirellula maris.
